# Solute transport > carrier-mediated transport > MFS superfamily > solute transporter (UNE2)

Organism: Tripterygium wilfordii
Source: MapMan bin assignment (PLAZA 5.0)

Genes assigned to this bin (5):
- TWI09G1052
- TWI53G0728
- TWI53G0731
- TWI56G1256
- TWI77G1002

Identifier: 24.2.2.17
Parent bin: Solute transport > carrier-mediated transport > MFS superfamily
